A KEGG organism pathway
Organism: Paramicrobacterium salitolerans CJ85
The steps and any description are KEGG's general ones. This genome's genes are matched to them by orthology.
Only part of this genome's gene assignments is listed here.

Reactions
- Ascorbate => L-Ascorbate 6-phosphate. Protein N(pi)-phospho-L-histidine + Ascorbate <=> Protein histidine + L-Ascorbate 6-phosphate (R07671, EC 2.7.1.194). Catalysed by ascorbate PTS system EIIC component: ACSAGD_13710.

Name of this pathway: Ascorbate and aldarate metabolism - Paramicrobacterium salitolerans CJ85
KEGG pathway psae00053
Class: Metabolism > Carbohydrate metabolism
